UDP-N-acetyl-alpha-D-glucosamine biosynthesis in Pilimelia anulata

Class: Nucleotide-sugar biosynthesis. Proteins placed by automatic annotation (unreviewed entries).

Sub-pathway: UDP-N-acetyl-alpha-D-glucosamine from N-acetyl-alpha-D-glucosamine 1-phosphate
Step 1 of 1: UDP-N-acetylglucosamine diphosphorylase (EC 2.7.7.23); glucosamine-1-phosphate N-acetyltransferase (EC 2.3.1.157). Genes: glmU (GCM10010123_23020, A0A8J3F974)
  N-acetyl-alpha-D-glucosamine 1-phosphate + UTP + H(+) = UDP-N-acetyl-alpha-D-glucosamine + diphosphate [RHEA:13509]
  alpha-D-glucosamine 1-phosphate + acetyl-CoA = N-acetyl-alpha-D-glucosamine 1-phosphate + CoA + H(+) [RHEA:13725]
